iron efflux pathway
Pan paniscus, Rat Genome Database Pathway Ontology annotations

A single system is involved in the efflux of iron from many cell types. As the iron crossing the membrane is the ferrous Fe(II), several oxidases carry out the formation of ferric Fe(III) which can be bound by the transferrin carrier.

Identifier: PW:0002632
Parent terms: is a iron transport pathway
Evidence codes: ISO sequence orthology

Genes annotated directly (4):
- HEPH (hephaestin): ISO PMID:26437604
- SLC40A1 (solute carrier family 40 member 1): ISO PMID:26437604
- HAMP (hepcidin antimicrobial peptide): ISO PMID:26437604
- CP (ceruloplasmin): ISO PMID:26437604
